# Protein homeostasis > protein quality control > ER Quality Control (ERQC) machinery > calnexin/calreticulin chaperone system

Organism: Carica papaya
Source: MapMan bin assignment (PLAZA 5.0)

Protein homeostasis > protein quality control > ER Quality Control (ERQC) machinery > calnexin/calreticulin chaperone system > CNX-CRT cycle (3):
Cpa.g.sc13.192, Cpa.g.sc48.152, Cpa.g.sc9.319

Protein homeostasis > protein quality control > ER Quality Control (ERQC) machinery > calnexin/calreticulin chaperone system > UDP-glucose glycoprotein glucosyltransferase (UGGT) (1):
- Cpa.g.sc30.4

Protein homeostasis > protein quality control > ER Quality Control (ERQC) machinery > calnexin/calreticulin chaperone system > alpha-1,2 mannosidase (MNS) (1):
- Cpa.g.sc166.13

Protein homeostasis > protein quality control > ER Quality Control (ERQC) machinery > calnexin/calreticulin chaperone system > alpha-1,2 exomannosidase (MNL) (2):
Cpa.g.sc58.25, Cpa.g.sc110.19

Identifier: 19.1.1.1
Parent bin: Protein homeostasis > protein quality control > ER Quality Control (ERQC) machinery
Child terms with annotated genes: Protein homeostasis > protein quality control > ER Quality Control (ERQC) machinery > calnexin/calreticulin chaperone system > CNX-CRT cycle (3); Protein homeostasis > protein quality control > ER Quality Control (ERQC) machinery > calnexin/calreticulin chaperone system > UDP-glucose glycoprotein glucosyltransferase (UGGT) (1); Protein homeostasis > protein quality control > ER Quality Control (ERQC) machinery > calnexin/calreticulin chaperone system > alpha-1,2 mannosidase (MNS) (1); Protein homeostasis > protein quality control > ER Quality Control (ERQC) machinery > calnexin/calreticulin chaperone system > alpha-1,2 exomannosidase (MNL) (2)
